A KEGG organism pathway
Organism: Nitrospira moscoviensis (Prokaryotes > Bacteria > Nitrospirota > Nitrospira)
Derived from the reference map by orthology, which does not show that the pathway is active here.

Reaction sequence 1:
Step 1: Phosphatidylethanolamine => Phosphatidyl-N-methylethanolamine. S-Adenosyl-L-methionine + Phosphatidylethanolamine <=> S-Adenosyl-L-homocysteine + Phosphatidyl-N-methylethanolamine (R02056, EC 2.1.1.17). Catalysed by phosphatidylethanolamine/phosphatidyl-N-methylethanolamine N-methyltransferase: pmtA (NITMOv2_0425).
Step 2: Phosphatidyl-N-methylethanolamine => Phosphatidyl-N-dimethylethanolamine. S-Adenosyl-L-methionine + Phosphatidyl-N-methylethanolamine <=> S-Adenosyl-L-homocysteine + Phosphatidyl-N-dimethylethanolamine (R03424, EC 2.1.1.71). Catalysed by phosphatidylethanolamine/phosphatidyl-N-methylethanolamine N-methyltransferase: pmtA.
Step 3: Phosphatidyl-N-dimethylethanolamine => Phosphatidylcholine. S-Adenosyl-L-methionine + Phosphatidyl-N-dimethylethanolamine <=> S-Adenosyl-L-homocysteine + Phosphatidylcholine (R01320, EC 2.1.1.71). Catalysed by phosphatidylethanolamine/phosphatidyl-N-methylethanolamine N-methyltransferase: pmtA.

Reaction sequence 2:
Step 1: Phosphatidate => CDP-diacylglycerol. CTP + Phosphatidate <=> Diphosphate + CDP-diacylglycerol (R01799, EC 2.7.7.41). Catalysed by phosphatidate cytidylyltransferase: ynbB (NITMOv2_1073), cdsA (NITMOv2_1410).
Step 2: CDP-diacylglycerol => Phosphatidylserine. CDP-diacylglycerol + L-Serine <=> CMP + Phosphatidylserine (R01800, EC 2.7.8.8). Catalysed by CDP-diacylglycerol---serine O-phosphatidyltransferase: pssA (NITMOv2_0857).
Step 3: Phosphatidylserine => Phosphatidylethanolamine. Phosphatidylserine <=> Phosphatidylethanolamine + CO2 (R02055, EC 4.1.1.65). Catalysed by phosphatidylserine decarboxylase: psd (NITMOv2_0856).

Further reactions:
- sn-Glycerol 3-phosphate <=> Glycerone phosphate. sn-Glycerol 3-phosphate + NAD+ <=> Glycerone phosphate + NADH + H+ (R00842, EC 1.1.1.94). Catalysed by glycerol-3-phosphate dehydrogenase (NAD(P)+): gpsA (NITMOv2_0480).
- 1-Acyl-sn-glycerol 3-phosphate => Phosphatidate. Phosphatidate + CoA <=> 1-Acyl-sn-glycerol 3-phosphate + Acyl-CoA (R02241, EC 2.3.1.51). Catalysed by 1-acyl-sn-glycerol-3-phosphate acyltransferase: NITMOv2_0358.
- sn-Glycerol 3-phosphate <=> Glycerone phosphate. sn-Glycerol 3-phosphate + NADP+ <=> Glycerone phosphate + NADPH + H+ (R00844, EC 1.1.1.94). Catalysed by glycerol-3-phosphate dehydrogenase (NAD(P)+): gpsA.
- sn-Glycerol 3-phosphate <=> Glycerone phosphate. sn-Glycerol 3-phosphate + FAD <=> Glycerone phosphate + FADH2 (R00848, EC 1.1.5.3). Catalysed by glycerol-3-phosphate dehydrogenase subunit C: NITMOv2_3017, NITMOv2_4340.
- sn-Glycerol 3-phosphate => 1-Acyl-sn-glycerol 3-phosphate. Acyl phosphate + sn-Glycerol 3-phosphate <=> 1-Acyl-sn-glycerol 3-phosphate + Orthophosphate (R12241, EC 2.3.1.275). Catalysed by acyl phosphate:glycerol-3-phosphate acyltransferase: plsY (NITMOv2_3306).
- 2-Acyl-sn-glycero-3-phosphoethanolamine => Phosphatidylethanolamine. Acyl-[acyl-carrier protein] + 2-Acyl-sn-glycero-3-phosphoethanolamine <=> Acyl-carrier protein + Phosphatidylethanolamine (R04864, EC 2.3.1.40). Catalysed by acyl-[acyl-carrier-protein]-phospholipid O-acyltransferase / long-chain-fatty-acid--[acyl-carrier-protein] ligase: NITMOv2_1075.
- CDP-diacylglycerol => Phosphatidylglycerophosphate. CDP-diacylglycerol + sn-Glycerol 3-phosphate <=> CMP + Phosphatidylglycerophosphate (R01801, EC 2.7.8.5). Catalysed by CDP-diacylglycerol---glycerol-3-phosphate 3-phosphatidyltransferase: pgsA (NITMOv2_3307).
- CDP-diacylglycerol + Phosphatidylglycerol => Cardiolipin. Phosphatidylglycerol + CDP-diacylglycerol <=> Cardiolipin + CMP (R02030, EC 2.7.8.41). Catalysed by cardiolipin synthase (CMP-forming): pgsA (NITMOv2_0636).
- Phosphatidylglycerol => Cardiolipin. 2 Phosphatidylglycerol <=> Cardiolipin + Glycerol (R07390, EC 2.7.8.-). Catalysed by cardiolipin synthase A/B: cls (NITMOv2_2006), Active.

Other genes on the map:
- NITMOv2_2594: Phospholipase

Name of this pathway: Glycerophospholipid metabolism - Nitrospira moscoviensis
KEGG pathway nmv00564
Class: Metabolism > Lipid metabolism

Modules complete in this genome:
- Phosphatidylcholine (PC) biosynthesis, PE => PC (M00091)
- Phosphatidylethanolamine (PE) biosynthesis, PA => PS => PE (M00093)
